Organism: Dioscorea dumetorum
Source: MapMan bin assignment (PLAZA 5.0)

Genes assigned to this bin (2):
- DDU556G1260
- DDU582G0013

MapMan bin: RNA processing > RNA modification > mRNA methylation > adenosine N6-methylation > adenosine N6-methyltransferase complex > regulatory component FIP37
Identifier: 16.5.8.1.1.3
Parent bin: RNA processing > RNA modification > mRNA methylation > adenosine N6-methylation > adenosine N6-methyltransferase complex
